Spliceosome - Brachyistius frenatus (kelp perch)
KEGG pathway bfre03040
Organism: Brachyistius frenatus (kelp perch) (Eukaryotes > Animals > Fishes > other Teleostei)
Genes are placed on KEGG's reference pathway by orthology. The organism may not use every step.
Class: Genetic Information Processing > Transcription

## Genes
* hspa1b (138615508): (RefSeq) LOW QUALITY PROTEIN: heat shock 70 kDa protein-like [K03283]
* hsc70 (138619620): (RefSeq) heat shock cognate 71 kDa protein [K03283]
* 138629355: heat shock cognate 71 kDa protein-like [K03283]
* hspa8 (138631601): (RefSeq) heat shock cognate 71 kDa protein isoform X1 [K03283]
* 138636646: heat shock 70 kDa protein 1 [K03283]
* snw1 (138623542): SNW domain-containing protein 1 [K06063]
* ppie (138633439): peptidyl-prolyl isomerase E (cyclophilin E) [K09564; EC 5.2.1.8]
* ppih (138635771): peptidyl-prolyl isomerase H (cyclophilin H) [K09567; EC 5.2.1.8]
* prpf19 (138634420): (RefSeq) pre-mRNA-processing factor 19 [K10599; EC 2.3.2.27]
* snrpb (138614472): (RefSeq) small nuclear ribonucleoprotein-associated proteins B and B' [K11086]
* snrpd1 (138620172): (RefSeq) small nuclear ribonucleoprotein Sm D1 isoform X1 [K11087]
* snrpd3l (138623891): (RefSeq) small nuclear ribonucleoprotein D3 polypeptide, like [K11088]
* snrpa (138625436): U1 small nuclear ribonucleoprotein A [K11091]
* snrpa1 (138628418): U2 small nuclear ribonucleoprotein A' [K11092]
* snrnp70 (138627674): U1 small nuclear ribonucleoprotein 70kDa [K11093]
* snrpb2 (138634848): U2 small nuclear ribonucleoprotein B'' [K11094]
* snrpc (138616679): U1 small nuclear ribonucleoprotein C [K11095]
* snrpd2 (138627970): (RefSeq) small nuclear ribonucleoprotein Sm D2 [K11096]
* snrpe (138636536): (RefSeq) small nuclear ribonucleoprotein E [K11097]
* snrpf (138621985): (RefSeq) small nuclear ribonucleoprotein F [K11098]
* snrpg (138626591): (RefSeq) small nuclear ribonucleoprotein G [K11099]
* sart1 (138615536): (RefSeq) U4\/U6.U5 tri-snRNP-associated protein 1 [K11984]
* lsm2 (138624124): U6 snRNA-associated Sm-like protein LSm2 [K12621]
* lsm3 (138629176): U6 snRNA-associated Sm-like protein LSm3 [K12622]
* lsm4 (138623090): U6 snRNA-associated Sm-like protein LSm4 [K12623]
* lsm5 (138625708): U6 snRNA-associated Sm-like protein LSm5 [K12624]
* lsm6 (138615564): U6 snRNA-associated Sm-like protein LSm6 [K12625]
* lsm7 (138621223): U6 snRNA-associated Sm-like protein LSm7 [K12626]
* lsm8 (138633138): U6 snRNA-associated Sm-like protein LSm8 [K12627]
* prpf4 (138622258): U4/U6 small nuclear ribonucleoprotein PRP4 [K12662]
* ppil1 (138616395): peptidyl-prolyl cis-trans isomerase-like 1 [K12733; EC 5.2.1.8]
* hnrnpa1b (138614339): heterogeneous nuclear ribonucleoprotein A1/A3 [K12741]
* hnrnpa3 (138623223): heterogeneous nuclear ribonucleoprotein A1/A3 [K12741]
* ddx46 (138632019): ATP-dependent RNA helicase DDX46/PRP5 [K12811; EC 5.6.2.7]
* dhx16 (138630597): pre-mRNA-splicing factor ATP-dependent RNA helicase DHX16 [K12813; EC 5.6.2.6]
* dhx38 (138618033): pre-mRNA-splicing factor ATP-dependent RNA helicase DHX38/PRP16 [K12815; EC 5.6.2.6]
* cdc40 (138619768): pre-mRNA-processing factor 17 [K12816]
* prpf18 (138622910): pre-mRNA-splicing factor 18 [K12817]
* dhx8 (138624403): ATP-dependent RNA helicase DHX8/PRP22 [K12818; EC 5.6.2.6]
* slu7 (138620121): pre-mRNA-processing factor SLU7 [K12819]
* prpf40a (138623137): pre-mRNA-processing factor 40 [K12821]
* rbm25a (138628482): RNA-binding protein 25 [K12822]
* rbm25b (138631957): RNA-binding protein 25 [K12822]
* 138620183: ATP-dependent RNA helicase DDX5/DBP2 [K12823; EC 5.6.2.7]
* ddx5 (138622443): ATP-dependent RNA helicase DDX5/DBP2 [K12823; EC 5.6.2.7]
* tcerg1b (138633040): transcription elongation regulator 1 [K12824]
* sf3a1 (138621542): splicing factor 3A subunit 1 [K12825]
* sf3a2 (138625307): splicing factor 3A subunit 2 [K12826]
* sf3a3 (138628465): splicing factor 3A subunit 3 [K12827]
* sf3b1 (138614277): splicing factor 3B subunit 1 [K12828]
* sf3b2 (138634988): splicing factor 3B subunit 2 [K12829]
* sf3b3 (138631724): splicing factor 3B subunit 3 [K12830]
* sf3b4 (138620513): splicing factor 3B subunit 4 [K12831]
* sf3b5 (138617702): splicing factor 3B subunit 5 [K12832]
* sf3b6 (138623530): pre-mRNA branch site protein p14 [K12833]
* phf5a (138634934): PHD finger-like domain-containing protein 5A [K12834]
* ddx42 (138632146): ATP-dependent RNA helicase DDX42 [K12835; EC 5.6.2.7]
* 138628685: splicing factor U2AF 35 kDa subunit [K12836]
* u2af1 (138629737): splicing factor U2AF 35 kDa subunit [K12836]
* u2af2a (138619362): splicing factor U2AF 65 kDa subunit [K12837]
* 138631252: splicing factor U2AF 65 kDa subunit [K12837]
* 138619715: poly(U)-binding-splicing factor PUF60 [K12838]
* puf60a (138633192): poly(U)-binding-splicing factor PUF60 [K12838]
* smndc1 (138617649): survival of motor neuron-related-splicing factor 30 [K12839]
* rbm17 (138621805): splicing factor 45 [K12840]
* cherp (138614825): calcium homeostasis endoplasmic reticulum protein [K12841]
* u2surp (138623792): U2-associated protein SR140 [K12842]
* 138631500: U2-associated protein SR140 [K12842]
* prpf3 (138619422): U4/U6 small nuclear ribonucleoprotein PRP3 [K12843]
* prpf31 (138619391): U4/U6 small nuclear ribonucleoprotein PRP31 [K12844]
* snu13b (138616822): U4/U6 small nuclear ribonucleoprotein SNU13 [K12845]
* snrnp27 (138622693): U4/U6.U5 tri-snRNP-associated protein 3 [K12846]
* usp39 (138634561): U4/U6.U5 tri-snRNP-associated protein 2 [K12847]
* zmat2 (138627439): U4/U6.U5 tri-snRNP component SNU23 [K12848]
* prpf38a (138634719): pre-mRNA-splicing factor 38A [K12849]
* prpf38b (138625336): pre-mRNA-splicing factor 38B [K12850]
* eftud2 (138627009): 116 kDa U5 small nuclear ribonucleoprotein component [K12852]
* snrnp200 (138621577): pre-mRNA-splicing helicase BRR2 [K12854; EC 5.6.2.6]
* prpf6 (138636628): pre-mRNA-processing factor 6 [K12855]
* prpf8 (138615859): pre-mRNA-processing factor 8 [K12856]
* snrnp40 (138619288): Prp8 binding protein [K12857]
* ddx23 (138635463): ATP-dependent RNA helicase DDX23/PRP28 [K12858; EC 5.6.2.7]
* txnl4a (138634513): U5 snRNP protein, DIM1 family [K12859]
* cdc5l (138632931): pre-mRNA-splicing factor CDC5/CEF1 [K12860]
* bcas2 (138618326): pre-mRNA-splicing factor SPF27 [K12861]
* plrg1 (138615878): pleiotropic regulator 1 [K12862]
* cwc15 (138637076): protein CWC15 [K12863]
* ctnnbl1 (138618298): beta-catenin-like protein 1 [K12864]
* pqbp1 (138624273): polyglutamine-binding protein 1 [K12865]
* wbp11 (138622447): WW domain-binding protein 11 [K12866]
* xab2 (138614850): pre-mRNA-splicing factor SYF1 [K12867]
* syf2 (138636155): pre-mRNA-splicing factor SYF2 [K12868]
* crnkl1 (138635943): crooked neck [K12869]
* 138614475: pre-mRNA-splicing factor ISY1 [K12870]
* ccdc12 (138619549): coiled-coil domain-containing protein 12 [K12871]
* rbm22 (138633655): pre-mRNA-splicing factor RBM22/SLT11 [K12872]
* bud31 (138622511): bud site selection protein 31 [K12873]
* aqr (138625898): intron-binding protein aquarius [K12874]
* acin1a (138628388): apoptotic chromatin condensation inducer in the nucleus [K12875]
* acin1b (138633007): apoptotic chromatin condensation inducer in the nucleus [K12875]
* rbm8a (138630575): RNA-binding protein 8A [K12876]
* magoh (138633462): protein mago nashi [K12877]
* thoc1 (138617321): THO complex subunit 1 [K12878]
* thoc2 (138614135): THO complex subunit 2 [K12879]
* thoc3 (138627627): THO complex subunit 3 [K12880]
* alyref (138627568): THO complex subunit 4 [K12881]
* 138634651: THO complex subunit 4 [K12881]
* ncbp1 (138626361): nuclear cap-binding protein subunit 1 [K12882]
* ncbp2 (138624500): nuclear cap-binding protein subunit 2 [K12883]
* rbmx (138618540): heterogeneous nuclear ribonucleoprotein G [K12885]
* hnrnpk (138621415): heterogeneous nuclear ribonucleoprotein K [K12886]
* hnrpkl (138630957): heterogeneous nuclear ribonucleoprotein K [K12886]
* hnrnpm (138621232): heterogeneous nuclear ribonucleoprotein M [K12887]
* hnrnpub (138623529): heterogeneous nuclear ribonucleoprotein U [K12888]
* srsf1a (138628951): serine/arginine-rich splicing factor 1 [K12890]
* srsf1b (138634630): serine/arginine-rich splicing factor 1 [K12890]
* srsf2b (138626983): serine/arginine-rich splicing factor 2/8 [K12891]
* srsf2a (138636347): serine/arginine-rich splicing factor 2/8 [K12891]
* srsf3a (138616442): serine/arginine-rich splicing factor 3 [K12892]
* srsf3b (138636173): serine/arginine-rich splicing factor 3 [K12892]
* 138618232: serine/arginine-rich splicing factor 4/5/6 [K12893]
* srsf5b (138626676): serine/arginine-rich splicing factor 4/5/6 [K12893]
* 138630473: serine/arginine-rich splicing factor 4/5/6 [K12893]
* srsf5a (138632251): serine/arginine-rich splicing factor 4/5/6 [K12893]
* srsf4 (138634193): serine/arginine-rich splicing factor 4/5/6 [K12893]
* srsf7a (138632578): serine/arginine-rich splicing factor 7 [K12896]
* tra2a (138620853): transformer-2 protein [K12897]
* tra2b (138620943): transformer-2 protein [K12897]
* 138625932: transformer-2 protein [K12897]
* eif4a3 (138634842): ATP-dependent RNA helicase [K13025; EC 5.6.2.7]
* sf1 (138626393): splicing factor 1 [K13095]
* taf15 (138633936): RNA-binding protein FUS [K13098]
* 138636647: RNA-binding protein FUS [K13098]
* gpkow (138624272): G patch domain and KOW motifs-containing protein [K13101]
* bud13 (138634731): pre-mRNA-splicing factor CWC26 [K13106]
* 138635541: RNA-binding motif protein, X-linked 2 [K13107]
* snip1 (138623986): smad nuclear-interacting protein 1 [K13108]
* thoc5 (138627263): THO complex subunit 5 [K13174]
* thoc6 (138631278): THO complex subunit 6 [K13175]
* thoc7 (138629139): THO complex subunit 7 [K13176]
* 138629376: U2 spliceosomal RNA [K14277]
* casc3 (138627077): protein CASC3 [K14323]
* srsf9 (138629815): serine/arginine-rich splicing factor 9 [K21123]
* cwc25 (138634645): pre-mRNA-splicing factor CWC25 [K28450]
* yju2 (138627960): splicing factor YJU2 [K28527]
